Phytohormone action > strigolactone > biosynthesis > carotenoid cleavage dioxygenase *(CCD7)
Solanum tuberosum, MapMan bin assignment (Mercator4 v7, UniTato)

Identifier: 10.9.1.3
Parent bin: Phytohormone action > strigolactone > biosynthesis

Genes assigned to this bin (1):
- Soltu.DM.01G031290
